A KEGG organism pathway
Organism: Streptomyces antimycoticus (Prokaryotes > Bacteria > Actinomycetota > Streptomyces)
Projected from a reference pathway through KEGG orthologs, so not all of it need apply to this organism.
Only part of this genome's gene assignments is listed here.

Interactions and regulation (reference wiring, genes placed by orthology)
  Key: -> activation, -| inhibition, => induced expression, =| repressed expression, --- binding, -+- dissociation, ..> indirect effect, -/- lost interaction, ... state change.
  QR300_14865 [MMAB] -> Cob(II)alamin (binding/association)
  Cobamide coenzyme -> scpA/mutA
  Cobamide coenzyme --- meaB
  meaB --- scpA/mutA

Genes
  metH (QR300_34065): methionine synthase [K00548; EC 2.1.1.13]
  QR300_14865: cob(I)yrinic acid a,c-diamide adenosyltransferase [K00798; EC 2.5.1.17]
  scpA (QR300_05625): methylmalonyl-CoA mutase [K01847; EC 5.4.99.2]
  mutA (QR300_05630): methylmalonyl-CoA mutase small subunit [K01847; EC 5.4.99.2]
  meaB (QR300_05620): GTPase [K07588; EC 3.6.5.-]
  meaB (QR300_14775): GTPase [K07588; EC 3.6.5.-]

This pathway is Cobalamin transport and metabolism - Streptomyces antimycoticus.
KEGG pathway sant04980
Class: Organismal Systems > Digestive system
